One subsystem of EMBL GEMs Mycobacterium obuense DSM 44075, a genome-scale metabolic model of Mycobacterium obuense DSM 44075: 3 reactions and 5 genes.
The model file names no subsystems; reactions are grouped by the subsystem or pathway that their identifiers have in BiGG, VMH, KEGG or MetaCyc, so a group may be only a fragment of its pathway.

- FMN + H+ + NADPH -> NADP+ + Flavin mononucleotide reduced in the cytosol. FMN reductase  NADPH dependent, no gene assigned.
- H+ + NADH + Menaquinone 7 -> NAD+ + Menaquinol 7 in the cytosol. NADH dehydrogenase  Menaquinone 7  no proton, encoded by WP_046366501.1 or WP_048422666.1 or WP_048423700.1.
- 2 H+ [cytosol] + Nitrate [cytosol] + Menaquinol 7 [cytosol] -> H2O [cytosol] + Nitrite [cytosol] + 2 H+ [extracellular space] + Menaquinone 7 [cytosol]. Nitrate reductase, encoded by WP_048424773.1 and WP_053079304.1.

Subsystem: Membrane bioenergetics